baicalein metabolism

Organism: Sphagnum fallax
Source: SfallaxCyc enzyme list, placed on PMN pathways by enzyme name (computationally predicted pathway/genome database)

Reaction steps:
1. baicalin + H2O => baicalein + D-glucopyranuronate (EC 3.2.1.167; RXN-11760)
   no enzyme is linked to this step in the database
   follows step 3
2. chrysin + NADPH + dioxygen + 2 H+ => baicalein + NADP+ + H2O (EC 1.14.13.-; RXN-14237)
   no enzyme is linked to this step in the database
3. UDP-α-D-glucuronate + baicalein => H+ + UDP + baicalin (EC 2.4.1.253; RXN-11755)
   no enzyme is linked to this step in the database
   follows step 1
4. UDP-α-D-glucose + baicalein => baicalein 7-O-β-D-glucoside + UDP + H+ (EC 2.4.1.-; RXN-14238)
   enzyme: baicalein 7-O-glucosyltransferase, encoded by Sphfalx07G110500
   follows step 1, 2

Genes (1): Sphfalx07G110500

Identifier: PWY-7212
Pathway class: Flavone Biosynthesis
Linked pathways: baicalin -> baicalein degradation (hydrogen peroxide detoxification); chrysin -> chrysin biosynthesis
Expected taxonomic range: Viridiplantae
Expected taxonomic range: Viridiplantae
References: PMID 20708926, 7312987, 1313232, 9066718, 8390669, 23339711, 10724177, 8593473, 10872235, 10858442

Summary (from the reference record of this pathway):
Scutellaria baicalensis (Baikal skullcap), a species of the Lamiacea family, belongs to the 50 most important medicinal herbs used in traditional Chinese medicine. Especially the roots of this plant are rich on flavones which are characteristic tracer compounds in Scutellaria plants. The flavone aglycones and glucuronides baicalin, baicalein, wogonin 7-O-β-D-glucuronate and wogonin (see wogonin metabolism) are the most extensively studied flavones from Scutellaria and have shown interesting pharmacological properties [PMID 20708926]. Baicalein is more effective than baicalin and has demonstrated antibacterial [PMID 7312987], antiviral [PMID 1313232] and anticancer [PMID 9066718] properties. In addition baicalein was shown to stimulate the chloride secretion in marine vertebrates [PMID 8390669] and activates transcription factors involved in signaling pathways [PMID 23339711]. The metabolism of baicalein comprises 7-O-glucurosylation [PMID 10724177], deglucuronidation, [PMID 8593473], [PMID 10858442] and 7-O-glucosylation [PMID 10872235] reactions. Notably, the baicalin glucurosidase will generate more baicalein, which is usually present in Scutellaria at much lower concentrations than baicalin and might be a first plant defense response to deter pathogens [PMID 20708926]. Moreover, it appears that the baicalin glucurosidase reaction is involved in a novel hydrogen peroxide detoxification pathway (see baicalein degradation (hydrogen peroxide detoxification)).
